Protein homeostasis > proteolysis > aspartic-type peptidase activities > A1-class protease (Pepsin)
Setaria italica, MapMan bin assignment (PLAZA 5.0)

Identifier: 19.4.3.1
Parent bin: Protein homeostasis > proteolysis > aspartic-type peptidase activities

Genes assigned to this bin (117):
- Seita.1G096100
- Seita.1G141900
- Seita.1G159600
- Seita.1G232800
- Seita.1G299200
- Seita.1G299400
- Seita.1G302500
- Seita.1G307800
- Seita.1G322500
- Seita.2G209600
- Seita.2G226200
- Seita.2G226300
- Seita.2G248900
- Seita.2G249000
- Seita.2G249100
- Seita.2G249200
- Seita.2G292400
- Seita.2G339600
- Seita.2G339700
- Seita.2G339800
- Seita.2G339900
- Seita.2G340000
- Seita.2G375100
- Seita.2G418400
- Seita.3G008400
- Seita.3G016000
- Seita.3G054400
- Seita.3G118700
- Seita.3G123800
- Seita.3G143500
- Seita.3G151100
- Seita.3G151200
- Seita.3G183000
- Seita.3G249000
- Seita.3G265800
- Seita.3G330500
- Seita.3G330600
- Seita.3G330700
- Seita.3G330800
- Seita.4G013400
- Seita.4G013500
- Seita.4G014100
- Seita.4G014200
- Seita.4G014300
- Seita.4G014500
- Seita.4G040300
- Seita.4G040400
- Seita.4G084100
- Seita.4G090300
- Seita.4G116100
- Seita.4G119100
- Seita.4G132600
- Seita.4G132900
- Seita.4G133000
- Seita.4G133100
- Seita.4G133300
- Seita.4G134100
- Seita.4G134200
- Seita.4G134700
- Seita.4G134800
- Seita.4G135800
- Seita.4G135900
- Seita.4G218900
- Seita.4G282300
- Seita.5G032300
- Seita.5G096400
- Seita.5G126300
- Seita.5G210800
- Seita.5G214300
- Seita.5G236800
- Seita.5G260500
- Seita.5G270700
- Seita.5G299400
- Seita.5G338500
- Seita.5G378700
- Seita.5G445100
- Seita.5G445200
- Seita.5G445300
- Seita.5G445400
- Seita.5G445500
- Seita.5G445600
- Seita.5G445700
- Seita.5G446100
- Seita.5G452600
- Seita.5G456600
- Seita.6G093900
- Seita.6G101200
- Seita.6G133400
- Seita.6G178600
- Seita.6G178900
- Seita.6G179000
- Seita.6G179200
- Seita.6G196200
- Seita.7G029400
- Seita.7G051500
- Seita.7G114100
- Seita.7G115900
- Seita.7G116000
- Seita.7G284200
- Seita.7G325800
- Seita.8G035000
- Seita.8G060600
- Seita.8G060700
- Seita.8G090600
- Seita.8G090800
- Seita.8G091000
- Seita.8G129200
- Seita.8G143600
- Seita.8G154400
- Seita.8G162400
- Seita.8G242200
- Seita.9G218300
- Seita.9G424400
- Seita.9G424500
- Seita.9G461800
- Seita.9G496400
- Seita.9G513700
